# Vancomycin resistance - Agrobacterium tumefaciens H13-3
KEGG pathway agr01502
Organism: Agrobacterium tumefaciens H13-3 (Prokaryotes > Bacteria > Alphaproteobacteria > Agrobacterium)
Projected from a reference pathway through KEGG orthologs, so not all of it need apply to this organism.
Class: Human Diseases > Drug resistance: antimicrobial

Vancomycin (VCM) is a glycopeptide antibiotic agent that inhibits the synthesis of peptidolgycan in the production of bacterial cell walls. It is active in most Gram-positive bacteria and acts by binding to the D-Ala-D-Ala C-terminus of pentapeptide, thus blocking the addition of subunits to the peptidoglycan backbone. The resistance to VCM was first described among enterococci in the late 1980s in Europe. Subsequently, vancomycin-resistant enteococci (VRE) have been observed in many countries. The genes encoding resistance are carried on plasmids that can tranfer themselves from cell to cell and on tranponsons that can jump from plamids to the chromosome. Up to now, at least six resistance operon types are characterized, namely VanA, VanB, VanC, VanD, VanE and VanG. The VanA and VanB operons are detected on plasmids or in the chromosome, whereas the rest are found in the chromosome. In addition, Streptomyces, which is non-pathogenic, non-glycopeptide-producing actinomycete, also shows high-level resistance to VCM. In Streptomyces, novel genes (vanK and vanJ) are characterized with no counterparts found in the resistance clusters of pathogenic bacteria. The expression of vancomycin resistance pathway is induced by the VanS-VanR two component system, and D-Ala-D-Lac or D-Ala-D-Ser dipsipeptides are formed in place of D-Ala-D-Ala dipeptide. Thus, VCM cannot bind to pentadepsipeptide[D-Lac] or pentadepsipeptide[D-Ser]. The D-Ala-D-Lac variation shows high levels of resistance to VCM, especially in VanA type, wheras the D-Ala-D-Ser variation shows low levels of resistance. The modified pepidoglycan can interact with cross-linking enzymes (PBPs), thus cell wall is successfully formed.

Genes
* ddl (AGROH133_07410): D-alanine-D-alanine ligase [K01921; EC 6.3.2.4]
* AGROH133_14578: D-alanine-D-alanine ligase protein [K01921; EC 6.3.2.4]
* alr (AGROH133_05164): Alanine racemase [K01775; EC 5.1.1.1]
* AGROH133_11117: Alanine racemase [K01775; EC 5.1.1.1]
* murF (AGROH133_07454): UDP-N-acetylmuramoylalanyl-D-glutamyl-2,6-diaminopimelate-D-alanyl-D-alanine ligase [K01929; EC 6.3.2.10]
* mraY (AGROH133_07443): phospho-N-acetylmuramoyl-pentapeptide-transferase [K01000; EC 2.7.8.13]
* murG (AGROH133_07429): undecaprenyldiphospho-muramoylpentapeptide beta-N-acetylglucosaminyltransferase [K02563; EC 2.4.1.227]
